AGORA2 Gardnerella vaginalis 00703Bmash: genome-scale metabolic model of Gardnerella vaginalis 00703Bmash (version 2.01)
AGORA2 reconstructs the metabolism of human-associated microbes: drafts from KBase/ModelSEED refined with the DEMETER pipeline (Heinken et al. 2023, PMID 36658342).

The model has 759 reactions, 741 metabolites and 357 genes. Metabolites by compartment: cytoplasm 634, extracellular 107.
Reactions are grouped by the subsystem they have in other AGORA2 strains.

Subsystems (reactions, genes):
- Exchange/demand reaction: 117, 100
- Transport, extracellular: 101, 40
- Fatty acid synthesis: 92, 2
- Glycerophospholipid metabolism: 65, 7
- Cell wall biosynthesis: 35, 14
- Nucleotide interconversion: 35, 20
- Ubiquinone and other terpenoid-quinone biosynthesis: 18, 0
- Peptide metabolism: 18, 2
- Glycolysis/gluconeogenesis: 16, 15
- Starch and sucrose metabolism: 16, 6
- Pentose phosphate pathway: 16, 14
- Methionine and cysteine metabolism: 11, 9
- Purine synthesis: 11, 10
- Aminosugar metabolism: 11, 10
- Pyruvate metabolism: 10, 10
- Phenylalanine metabolism: 10, 8
- Folate metabolism: 10, 5
- Fatty acid oxidation: 9, 1
- Vitamin B12 metabolism: 9, 0
- Pyrimidine synthesis: 9, 15
- Terpenoid backbone biosynthesis: 9, 0
- NAD metabolism: 9, 6
- Arginine and proline metabolism: 8, 7
- CoA synthesis: 7, 6
- Glycine, serine, alanine, and threonine metabolism: 7, 7
- Citric acid cycle: 6, 2
- Valine, leucine, and isoleucine metabolism: 6, 2
- Alanine and aspartate metabolism: 5, 5
- Heme synthesis: 5, 1
- Propanoate metabolism: 4, 5
- Nucleotide salvage pathway: 4, 3
- Urea cycle: 4, 0
- Lysine metabolism: 4, 0
- Squalene and cholesterol synthesis: 4, 4
- Vitamin B2 metabolism: 4, 4
- Glutamate metabolism: 4, 5
- Thiamine metabolism: 4, 3
- Inositol phosphate metabolism: 4, 2
- Vitamin B6 metabolism: 3, 4
- Purine catabolism: 3, 8
- Cholesterol metabolism: 3, 1
- Galactose metabolism: 3, 4
- Tyrosine metabolism: 3, 4
- Glutathione metabolism: 2, 2
- Respiration: 2, 6
- Pyrimidine catabolism: 2, 2
- Fructose and mannose metabolism: 2, 2
- Nucleotide sugar metabolism: 2, 2
- tRNA Charging: 2, 1
- Glyoxylate and dicarboxylate metabolism: 2, 2
- Butanoate metabolism: 1, 1
- Tryptophan metabolism: 1, 1
- Biotin metabolism: 1, 2
- Transport: 1, 0
- Miscellaneous: 1, 1
- Histidine metabolism: 1, 1
- Oxidative phosphorylation: 1, 1
- Plant polysaccharide degradation: 1, 1
- Lipopolysaccharide biosynthesis: 1, 1
- ROS detoxification: 1, 1
- Sulfur metabolism: 1, 1
- Unassigned: 1, 1
- Reactions with no subsystem: 1, 0